Eda
Organism: Rattus norvegicus (translated from human by orthology)
Evidence: text mining, prediction, high-throughput screens or automatic expansion of pathway diagrams; not curated as such by hand
Identifier: A0A096MIW0

Text-mined or predicted regulation:
- Transcription factors without a cited paper, each regulates transcription of Eda: A0A8I5ZMQ8, A6IHU9, Egr1, Fos, Foxa1, Gata2, Mitf, Prdm14 [PAZAR, DoRothEA confidence D]